pyrimidine nucleobases salvage I

Organism: Zea mays Ms71
Source: MaizeGDB_E2P2_Ms71 E2P2 pathway table (computationally predicted pathway/genome database)

Steps:
1. 5-phospho-α-D-ribose 1-diphosphate + uracil => diphosphate + UMP (EC 2.4.2.9; URACIL-PRIBOSYLTRANS-RXN)
   enzyme: uracil phosphoribosyltransferase, encoded by Zm00035ab037760, Zm00035ab105030, Zm00035ab108080, Zm00035ab216800, Zm00035ab236560, Zm00035ab300800, Zm00035ab427860

Genes (7): Zm00035ab037760, Zm00035ab105030, Zm00035ab108080, Zm00035ab216800, Zm00035ab236560, Zm00035ab300800, Zm00035ab427860

Identifier: PWY-7183
Synonyms: uracil salvage
Pathway class: Pyrimidine Nucleotide Salvage
Linked pathways: UMP -> UTP and CTP de novo biosynthesis
Evidence in the reference record: experimental

Summary (from the reference record of this pathway):
General Background The essential ribonucleoside triphosphates (UTP and CTP) can be synthesized either de novo (see superpathway of pyrimidine ribonucleotides de novo biosynthesis) or by utilizing free pyrimidine bases (uracil and cytosine) or their nucleosides (uridine and cytidine) by importing them from the environment. Both free bases and nucleosides can be imported into the cell by specialized transporters [PMID 8982282, 22616996, 22857534]. On the other hand, nucleotides (which are phosphorylated) can not be imported due to their negative charge, and thus can not be salvaged from the environment. Salvage is very important for many types of organisms and cells. Studies with the plant Arabidopsis thaliana showed that uracil salvage is necessary for early development [PMID 19563437] and that uridine salvage plays a crucial role in photoassimilate allocation and partioning [PMID 21828290]. The inability to salvage uracil caused a light-dependent dramatic pale-green to albino phenotype, dwarfism and the inability to produce viable progeny in loss-of-function mutants [PMID 19563437]. In mammals it is generally accepted that only the liver and kidney maintain de novo pyrimidine and purine synthesis, and supply other tissues and organs, including the brain, with pyrimidine nucleosides (mainly uridine) and purine nucleosides and bases for nucleotide synthesis [PMID 11782482, 15772079, 16769123]. Any of the pyrimidine bases and pyrimidine nucleosides can in theory serve as a total source of pyrimidine for ribonucleoside triphosphates biosynthesis (and subsequently for deoxyribonucleoside triphosphates synthesis). It is well documented that yeast prefer to salvage nucleobases, while animals prefer the salvage of nucleosides. About This Pathway The key enzyme in the salvage of the pyrimidine nucleobase uracil is uracil phosphoribosyltransferase (UPRT) (EC 2.4.2.9), which transfers a phosphoribosyl group from 5-phospho-α-D-ribose 1-diphosphate (PRPP) to uracil, generating UMP in a single step. The enzyme is found in archaea, bacteria, lower eukaryotes and plants [PMID 16660311, 216696, 2189783, 8856065, 11773618, 14658380]. This pathway was shown to be the major route for uracil salvage in potato tubers [PMID 12244448]. Mammals lack the enzyme, and thereby are unable to perform the one-step salvage of uracil [PMID 15685165] and are limited to recycling pyrimidine nucleosides via uridine kinases (see pyrimidine ribonucleosides salvage I). Some archaea, bacteria and lower eukaryotes that possess the enzyme cytosine deaminase (EC 3.5.4.1) are also able to salvage exogenously supplied cytosine by converting it to uracil (see pyrimidine nucleobases salvage II).
